# AMZ1
Organism: Homo sapiens
Evidence: text mining, prediction, high-throughput screens or automatic expansion of pathway diagrams; not curated as such by hand
Identifier: Q400G9
Protein name: Archaemetzincin-1

Text-mined or predicted regulation:
- Transcription factors without a cited paper, each regulates transcription of AMZ1: ATF7, BHLHE22, BHLHE40, BMAL1, CLOCK, CREM, FLI1, HSF1, IRF9, KDM5B, LYL1, MBD2, MBD3, MYB, MYOD1, NR2F1, PKNOX1, RELA, TCF3, TFAP2A, ZNF384 [ReMap, DoRothEA confidence D]; BATF, BCL11A, CHD2, E2F6, EBF1, EP300, IRF4, MEF2A, MEF2C, PAX5, POU2F2, SP1, SPI1, TCF12 [ENCODE-distal]; CEBPA, CTCF, E2F4, EPAS1, ETS1, FOXA1, GATA3, RUNX1, TAL1, TFAP2C [PAZAR, DoRothEA confidence D]; EGR1 [ENCODE-distal, PAZAR, DoRothEA confidence D]; ESR1 [HOCOMOCO, PAZAR, ReMap, DoRothEA confidence B]; HNF4A [HOCOMOCO, JASPAR, PAZAR, DoRothEA confidence C]; ZEB1 [ENCODE-distal, HOCOMOCO, ReMap, DoRothEA confidence C]

Intercellular roles and location: intracellular